Ethylene mediated signaling

Organism: Vigna radiata
Source: Plant Reactome R-VRA-5225756; GO: ethylene-activated signaling pathway (GO:0009873)

Inferred computationally, by protein orthology, from the curated rice pathway; names of forms and residue numbers follow that pathway's proteins.

Part of: Ethylene biosynthesis and signaling

Steps:

Step 1. Transcription of OsETR2
Outputs: Homologues of OsETR2
Takes place in: nucleoplasm
Where:
  Homologues of OsETR2 = any of LOC106772500, LOC106754159, LOC106754157, LOC106772158

Members (4): LOC106754157, LOC106754159, LOC106772158, LOC106772500